Methane metabolism in unclassified Erysipelotrichaceae (metagenomic species pangenome msp_0500)
Subsystem of Gut microbiome atlas model msp_0500, a genome-scale metabolic model of unclassified Erysipelotrichaceae (metagenomic species pangenome msp_0500). It holds 6 reactions.
The model file names no subsystems; reactions are grouped by the subsystem or pathway that their identifiers have in BiGG, VMH, KEGG or MetaCyc, so a group may be only a fragment of its pathway.

- Coenzyme F420 + H2 => Reduced coenzyme F420 in the cytosol. Hydrogen:(acceptor) oxidoreductase (EC 1.12.98.1), no gene assigned.
- H2O + Formylmethanofuran <=> Formate + Methanofuran in the cytosol. rxn07849 (EC 1.2.99.5), no gene assigned.
- NADP + Formate => NADPH + CO2 in the cytosol. Formate:NADP+ oxidoreductase (EC 1.2.1.43), no gene assigned.
- ATP + D-fructose-6-phosphate => ADP + D-fructose-1,6-bisphosphate in the cytosol. ATP:D-fructose-6-phosphate 1-phosphotransferase (EC 2.7.1.11), no gene assigned.
- H2O + D-fructose-1,6-bisphosphate => Phosphate + H+ + D-fructose-6-phosphate in the cytosol. D-Fructose-1,6-bisphosphate 1-phosphohydrolase (EC 3.1.3.11), no gene assigned.
- D-fructose-1,6-bisphosphate <=> Glycerone-phosphate + Glyceraldehyde3-phosphate in the cytosol. D-Fructose-1,6-bisphosphate D-glyceraldehyde-3-phosphate-lyase (EC 4.1.2.13), no gene assigned.